Galactose metabolism in Limnospira maxima CS-328

Class: Carbohydrate metabolism. Proteins placed by automatic annotation (unreviewed entries).

Member: UDP-glucose 4-epimerase (EC 5.1.3.2). Genes: AmaxDRAFT_5495 (B5W9P5)
  UDP-alpha-D-glucose = UDP-alpha-D-galactose [RHEA:22168]
Other members. Genes: AmaxDRAFT_5222 (B5W8X2)
